L-asparagine biosynthesis I

Organism: Olea europaea var. sylvestris
Source: Oeuropaea_sylvestrisCyc enzyme list, placed on PMN pathways by enzyme name (computationally predicted pathway/genome database)

Identifier: ASPARAGINE-BIOSYNTHESIS
Pathway class: L-asparagine Biosynthesis
Part of: superpathway of L-asparagine biosynthesis
Linked pathways: L-aspartate -> L-aspartate biosynthesis
Evidence in the reference record: experimental

Summary (from the reference record of this pathway):
In addition to be a building block for protein synthesis, asparagine, along with glutamate, glutamine, and aspartate are used to transport nitrogen through out the plant, and they represent 70% total free amino acids in Arabidopsis. Nitrogen is first assimilated from the soil into glutamine and glutamate via glutamine synthetase and glutamate synthase, and later into aspartate and asparagine via aspartate aminotransferase and asparagine synthetase. There are six genes in Arabidopsis that encode aspartate aminotransferase, two for the cytosolic isoform (ASP2 and ASP4), two (ASP5 and AtAAT) for the chloroplast, one (ASP1) for mitochondrial, and one (ASP3) for peroxisomal. ASP2 encodes the major cytosolic isoform. It is responsible for synthesizing the bulk of aspartate in the light, which supplies the precursor for asparagine synthesis in the dark[PMID 12068109]. The chloroplast, mitochondrial and peroxisomal isoforms, along with malate dehydrogenase, are predicted to be involved in shuttling reducing powers (NADH) between subcellular compartments via the malate-aspartate shuttle[PMID 16623902]. There are three genes in Arabidopsis encoding asparagine synthetase. ASN1 and ASN2 are the predominantly expressed genes, and they are mainly detected in the shoots. ASN1 is indicated to be involved in asparagine synthesis in the dark, for nitrogen storage and transport. ASN2 is predicted to be involved in asparagine synthesis in the light, for protein biosynthesis, or for ammonia detoxification under ammonia rich conditions[PMID 9881155].

Reaction steps:
1. ATP + L-aspartate + L-glutamine + H2O => AMP + diphosphate + L-asparagine + L-glutamate + H+ (EC 6.3.5.4; ASNSYNB-RXN)
   enzyme: L-aspartate:L-glutamine amido-ligase (AMP-forming), encoded by Oeu021803.1, Oeu001785.1

Genes (2): Oeu021803.1, Oeu001785.1
